L-isoleucine biosynthesis in Rickettsia monacensis

Class: Amino-acid biosynthesis. Proteins placed by automatic annotation (unreviewed entries).

Sub-pathway: L-isoleucine from 2-oxobutanoate
Step 4 of 4: branched-chain-amino-acid transaminase (EC 2.6.1.42). Genes: ilvE (RMONA_05175, A0A0B7J4N9)
  L-isoleucine + 2-oxoglutarate = (S)-3-methyl-2-oxopentanoate + L-glutamate [RHEA:24801]
  L-valine + 2-oxoglutarate = 3-methyl-2-oxobutanoate + L-glutamate [RHEA:24813]
  L-leucine + 2-oxoglutarate = 4-methyl-2-oxopentanoate + L-glutamate [RHEA:18321]
